Aromatic Acid Breakdown in Labrenzia alba CECT 7551
Subsystem of EMBL GEMs Labrenzia alba CECT 7551, a genome-scale metabolic model of Labrenzia alba CECT 7551. It holds 3 reactions and 3 genes.
The model file names no subsystems; reactions are grouped by the subsystem or pathway that their identifiers have in BiGG, VMH, KEGG or MetaCyc, so a group may be only a fragment of its pathway.

reaction | equation | compartment | EC | gene rule | PMID
HPA permease | H+ [periplasm] + 3 Hydroxyphenylacetic acid [periplasm] -> H+ [cytosol] + 3 Hydroxyphenylacetic acid [cytosol] | several | - | WP_082436751.1 | -
HPA monooxygenase | H+ + NADH + O2 + 3 Hydroxyphenylacetic acid -> H2O + NAD+ + 3-4-Dihydroxyphenylacetate | cytosol | 1.14.14.9 | - | -
Phenylacetic acid transport via outer membrane porin | Phenylacetic acid [extracellular space] <-> Phenylacetic acid [periplasm] | several | - | WP_055675579.1 or WP_055676625.1 | -